Meiosis - yeast - Neurospora crassa
KEGG pathway ncr04113
Organism: Neurospora crassa (Eukaryotes > Fungi > Ascomycetes > Sordariomycetes)
Derived from the reference map by orthology, which does not show that the pathway is active here.
Class: Cellular Processes > Cell growth and death

During meiosis, a single round of DNA replication is followed by two rounds of chromosome segregation, called meiosis I and meiosis II. At meiosis I, one pair of sister chromatids recombines with, then segregates from, its homologous pair, while the sister chromatids segregate from each other at meoisis II. In yeast, the switch to enter growth phase or meiosis phase is controlled by nutritional signals. At the onset of meiosis, nutritional signaling pathways converge on transcriptional regulation of Ime1. Ime1 is a transcriptional activator to promote expression of early meiosis-specific genes required for pre-meiotic DNA replication and meiotic recombination. Two of the early meiosis-specific genes, a transcriptional activator, Ndt80, and a CDK2 homolog, Ime2, are required for the transcription of middle meiosis-specific genes, which includes B-type cyclin genes and genes involved in spore wall formation. Polo-like kinase Cdc5, whose expression is activated by Ndt80, is required for the critical step in meiotic progression. Cdc5 regulates sister-kinetochore co-orientation by promoting the localization of Mam1 and Lrs4, components of the co-orientation complex, to kinetochores. Cdc5 also phosphorylates the meiotic cohesin subunit Rec8, which is essential for its cleavage and removal by separase. Moreover, Cdc5 promotes the release of protein phosphatase Cdc14 from the nuclezus, which is required for anaphase I spindle disassembly and exit from meiosis I. The centromeric protein Sgo1 is a key regulator of meiotic chromosome segregation. Sgo1 with PP2A may protect pericentromeric but not arm cohesion of sister chromatids during meiosis I. Sgo1 then disappears at meiosis II to allow sister chromatids to separate.

Interactions and regulation (reference wiring, genes placed by orthology):
* Key: -> activation, -| inhibition, => induced expression, =| repressed expression, --- binding, -+- dissociation, ..> indirect effect, -/- lost interaction, ... state change.
* D-Glucose is linked to the complex of gpr-4 + gna-3/gna-1 (relation type not given)
* the complex of gpr-4 + gna-3/gna-1 -> cr-1
* smco-7/bd -> cr-1
* NCU16423 [HRAD1] --- NCU00517 [HRAD17]
* the complex of NCU05781 [MAD2] + NCU04428 [MAD1] -| the complex of eat-6 group (eat-6, NCU05901 [APC1], NCU00512 [APC2], NCU00213 [APC3], NCU00494 [APC4], NCU01377 [APC6], NCU01174 [APC8], NCU08731 [APC10], NCU11300 [APC11]) + NCU02616 [CDC20]
* pkac-2/pkac-1 -> Asm-1 (phosphorylation)
* stk-29 -| cdc28 (phosphorylation)
* NCU00205 [ESP1] -| the complex of NCU07554 [SMC3] + NCU01323 [SMC1] + NCU03190 [REC8] + NCU01247 [STAG1_2]; NCU03246 [CDC14]
* NCU03246 [CDC14] -> cdc28 (indirect effect)
* NCU00205 [ESP1] -| the complex of NCU07554 [SMC3] + NCU01323 [SMC1] + NCU03190 [REC8] + NCU01247 [STAG1_2]
* pkac-2/pkac-1 -| stk-12 (phosphorylation)
* cdc28 -> NCU02776 [CDC6] (phosphorylation)
* NCU02776 [CDC6] --- NCU02965 [ORC1] group (NCU02965 [ORC1], NCU01370 [ORC2], NCU02683 [ORC3], NCU08317 [ORC4], NCU05433 [ORC5], NCU10376 [ORC6])
* NCU02965 [ORC1] group --- NCU01171 [MCM5] group (NCU01171 [MCM5], NCU08119 [MCM7], NCU02539 [MCM4], NCU04327 [MCM2], NCU08009 [MCM3], NCU05194 [MCM6])
* prk-8 -> fsd-1 (phosphorylation)
* the complex of NCU03786 [PPP2R5] + pph-1/NCU00488 [PPP2R1] -> NCU03190 [REC8] (indirect effect)
* NCU04378 [CDC45] --- NCU01171 [MCM5] group
* the complex of cdc7 + NCU05972 [DBF4] -> NCU01171 [MCM5] group (phosphorylation)

Genes:
* NCU05608: phosphatidylinositol 3-kinase tor2 [K07203; EC 2.7.11.1]
* cdc28 (NCU09778): cdc28-like [K04563; EC 2.7.11.22]
* NCU01633: hexose transporter HXT13 [K08139]
* sor-4 (NCU02582): sorbose-resistant-4 [K08139]
* NCU04537: monosaccharide transporter [K08139]
* NCU04963: high-affinity glucose transporter [K08139]
* NCU05627: high affinity glucose transporter ght1 [K08139]
* NCU06358: high affinity glucose transporter RGT2 [K08139]
* NCU08180: high-affinity glucose transporter [K08139]
* hgt-1 (NCU10021): high affinity glucose transporter-1 [K08139]
* prk-10 (NCU04566): protein kinase-10 [K12761; EC 2.7.11.1]
* gpr-4 (NCU06312): G-protein-coupled receptor 4 [K12762]
* gna-3 (NCU05206): guanine nucleotide binding protein alpha-3 [K04630]
* gna-1 (NCU06493): guanine nucleotide-binding protein alpha-1 [K04630]
* smco-7 (NCU03616): semicolonial-7 [K07827]
* bd (NCU08823): band [K07827]
* cr-1 (NCU08377): crisp-1 [K01768; EC 4.6.1.1]
* pkac-2 (NCU00682): protein kinase A catalytic subunit-2 [K04345; EC 2.7.11.11]
* pkac-1 (NCU06240): protein kinase A catalytic subunit-1 [K04345; EC 2.7.11.11]
* Asm-1 (NCU01414): Ascospore maturation-1 [K12763]
* prk-8 (NCU01498): protein kinase-8 [K12765; EC 2.7.11.1]
* NCU02776: cell division control protein Cdc6 [K02213]
* NCU02965: origin recognition complex subunit 1 [K02603]
* NCU01370: hypothetical protein [K02604]
* NCU02683: hypothetical protein [K02605]
* NCU08317: hypothetical protein [K02606]
* NCU05433: hypothetical protein [K02607]
* NCU10376: hypothetical protein [K02608]
* NCU04327: DNA replication licensing factor mcm2 [K02540; EC 5.6.2.3]
* NCU08009: DNA replication licensing factor mcm3 [K02541; EC 5.6.2.3]
* NCU02539: cell division control protein 54 [K02212; EC 5.6.2.3]
* NCU01171: DNA replication licensing factor mcm5 [K02209; EC 5.6.2.3]
* NCU05194: DNA replication licensing factor mcm6 [K02542; EC 5.6.2.3]
* NCU08119: DNA replication licensing factor mcm7 [K02210; EC 5.6.2.3]
* NCU04378: DNA replication initiation factor Cdc45 [K06628]
* cdc7 (NCU11410): cell division cycle 7-like [K02214; EC 2.7.11.1]
* NCU05972: sporulation-specific protein 6 [K02309]
* stk-12 (NCU07378): serine/threonine protein kinase-12 [K12767; EC 2.7.11.36]
* spo11 (NCU01120): spo11 ortholog [K10878]
* fsd-1 (NCU09915): female sexual development-1 [K12769]
* NCU03246: tyrosine-protein phosphatase CDC14 [K06639; EC 3.1.3.16, 3.1.3.48]
* pph-3 (NCU00043): protein phosphatase-3 [K06269; EC 3.1.3.16]
* pzl-1 (NCU07489): phosphatase-Z-like-1 [K06269; EC 3.1.3.16]
* stk-29 (NCU04326): serine/threonine protein kinase-29 [K03114; EC 2.7.11.1]
* NCU16423: hypothetical protein [K02830; EC 3.1.11.2]
* NCU00517: cell cycle checkpoint protein RAD17 [K06662]
* un-1 (NCU08346): unknown-1 [K02216; EC 2.7.11.1]
* NCU00205: hypothetical protein [K02365; EC 3.4.22.49]
* NCU01323: cohesin complex subunit [K06636]
* NCU07554: chromosome segregation protein SudA [K06669]
* NCU03190: Rec8 [K12780]
* NCU01247: hypothetical protein [K06671]
* NCU05781: mitotic spindle checkpoint component MAD2 [K02537]
* NCU04428: hypothetical protein [K06679]
* NCU05901: hypothetical protein [K03348]
* NCU00512: hypothetical protein [K03349]
* NCU00213: nuclear protein bimA [K03350]
* NCU00494: hypothetical protein [K03351]
* eat-6 (NCU01963): encodes anonymous transcript-6 [K03352]
* NCU01377: anaphase-promoting complex subunit Cut9 [K03353]
* NCU01174: anaphase-promoting complex subunit CDC23 [K03355]
* NCU08731: anaphase-promoting complex subunit 10 [K03357]
* NCU11300: RING finger domain-containing protein [K03358]
* NCU02616: WD-repeat containing protein slp1 [K03363]
* NCU10043: mitotic spindle checkpoint component mad3 [K02178; EC 2.7.11.1]
* NCU03786: serine/threonine protein phosphatase 2A [K11584]
* pph-1 (NCU06630): protein phosphatase-1 [K04382; EC 3.1.3.16]
* NCU00488: protein phosphatase PP2A regulatory subunit A [K03456]
